Clusters of the STRING functional association network
Organism: Roseibium album

IraD/Gp25-like, and Protein transmembrane transport: yiaD_2, CTQ77715.1, CTQ77730.1, CTQ77731.1, CTQ77732.1
GTP-binding protein TrmE/Aminomethyltransferase GcvT, domain 1, and Pteridine-containing compound metabolic process: gcvT_1, gcvH_1, glyA, gcvT_2, hemA_2, gcvT_5, CTQ69154.1, ltaE, gcvP, gcvH_2, gcvT_6, lpd3_1, glyA2, fgs, metH_1, metF, CTQ75709.1, gcvT_7, CTQ75717.1, soxB_1, dhfrIII, thyA, soxB_2, CTQ77783.1, gcvT_8, CTQ77787.1, yitJ, gcvT_9, folD, fhs, metH_2, CTQ78610.1, acsE, glyA1, gcvT_10, gcvT_11, gcvT_12, gcvT_13, gcvT_14, CTQ80615.1, gcvT_15, gcvT_16, gcvT_17, gcvT_18, CTQ81060.1
Mixed, incl. Protein kinase domain, and Protein ubiquitination: prkC, pstP, CTQ77709.1, CTQ77711.1, CTQ77716.1, CTQ77717.1
Mixed, incl. Caspase domain, and Peptidase M23: CTQ77739.1, CTQ77743.1, CTQ77744.1, CTQ77745.1, CTQ77746.1, hcpC_4
GTP-binding protein TrmE/Aminomethyltransferase GcvT, domain 1, and Sarcosine oxidase subunit beta: gcvT_2, gcvT_5, CTQ69154.1, CTQ75709.1, gcvT_7, CTQ75717.1, soxB_1, soxB_2, CTQ77783.1, gcvT_8, CTQ77787.1, gcvT_9, gcvT_10, gcvT_12, gcvT_13, gcvT_14, gcvT_15, gcvT_16, gcvT_17, gcvT_18
Mixed, incl. Protein kinase domain, and Serine/threonine phosphatases, family 2C, catalytic domain: CTQ65406.1, CTQ65407.1, CTQ65408.1, CTQ65409.1, CTQ65410.1, CTQ65647.1, CTQ73092.1, CTQ76140.1
FAD dependent oxidoreductase central domain, and Sarcosine oxidase activity: gcvT_2, gcvT_5, soxB_2, CTQ77783.1, gcvT_8, CTQ77787.1, gcvT_9, gcvT_10, gcvT_12, gcvT_13, gcvT_14, gcvT_15, gcvT_16, gcvT_17, gcvT_18
Mixed, incl. Mtb iron assimilation by chelation, and Beta-lactamase activity: hdaH_2, CTQ66270.1, CTQ66276.1, CTQ66279.1, yqiJ, yqiK_2, CTQ66289.1, CTQ66291.1, hcpA, msbA_1, hcpC_3, hcpD_1, mpa, CTQ77359.1, CTQ77362.1, CTQ77377.1, msbA_3, CTQ78463.1, CTQ80209.1
Mtb iron assimilation by chelation, and Beta-lactamase activity: hdaH_2, CTQ66270.1, hcpA, msbA_1, hcpC_3, hcpD_1, mpa, CTQ77359.1, CTQ77362.1, CTQ77377.1, msbA_3, CTQ78463.1, CTQ80209.1
Mtb iron assimilation by chelation, and Proteasome: hdaH_2, CTQ66270.1, msbA_1, mpa, CTQ77377.1, msbA_3, CTQ78463.1
FAD dependent oxidoreductase central domain: gcvT_2, gcvT_9, gcvT_10, gcvT_14, gcvT_15, gcvT_16, gcvT_17
Mixed, incl. Protease binding, and Response to virus: CTQ66276.1, CTQ66279.1, yqiJ, yqiK_2, CTQ66289.1, CTQ66291.1
Mostly uncharacterized, incl. MlrC C-terminus, and Magnesium chelatase activity: CTQ64386.1, CTQ64914.1, CTQ64944.1, CTQ71188.1, CTQ74727.1, CTQ74730.1, CTQ74734.1, CTQ74736.1, CTQ74739.1, thiF, CTQ74747.1, CTQ74750.1, CTQ74753.1, CTQ75942.1, mcp4_13, CTQ77275.1, CTQ77278.1, CTQ77281.1, CTQ77286.1, rna, pcp_2, CTQ78306.1, xylG_3, CTQ79485.1, rbsC_16, CTQ79487.1, argE_2, glcK, CTQ79493.1, garR_6, CTQ80797.1, CTQ80798.1, CTQ80799.1, yabJ_4, rpiR, tsaC1_4, exo, CTQ80804.1
Mostly uncharacterized, incl. MlrC C-terminus, and Magnesium chelatase activity: CTQ64386.1, CTQ64914.1, CTQ64944.1, CTQ71188.1, CTQ74727.1, CTQ74730.1, CTQ74734.1, CTQ74736.1, CTQ74739.1, thiF, CTQ74747.1, CTQ74750.1, CTQ74753.1, CTQ75942.1, CTQ78306.1, xylG_3, CTQ79485.1, rbsC_16, CTQ79487.1, argE_2, glcK, CTQ79493.1, garR_6, CTQ80797.1, CTQ80798.1, CTQ80799.1, yabJ_4, rpiR, tsaC1_4, exo, CTQ80804.1
Mixed, incl. MlrC C-terminus, and Alanine racemase, N-terminal: xylG_3, CTQ79485.1, rbsC_16, CTQ79487.1, argE_2, glcK, CTQ79493.1, garR_6, CTQ80797.1, CTQ80798.1, CTQ80799.1, yabJ_4, rpiR, tsaC1_4, exo, CTQ80804.1
Mixed, incl. ArgE/DapE/ACY1/CPG2/YscS, conserved site, and Amino-acid racemase activity: xylG_3, CTQ79485.1, rbsC_16, CTQ79487.1, argE_2
Mixed, incl. MlrC C-terminus, and Other glycan degradation: yabJ_4, rpiR, tsaC1_4, exo, CTQ80804.1
Mixed, incl. Magnesium chelatase activity, and Transcriptional regulator TetR, C-terminal, Proteobacteria type: CTQ64386.1, CTQ64914.1, CTQ64944.1, CTQ71188.1, CTQ74727.1, CTQ74730.1, CTQ74734.1, CTQ74736.1, CTQ74739.1, thiF, CTQ74747.1, CTQ74750.1, CTQ74753.1, CTQ75942.1, CTQ78306.1
Mixed, incl. Transcriptional regulator TetR, C-terminal, Proteobacteria type, and Sister chromatid cohesion: CTQ64914.1, CTQ74727.1, CTQ74730.1, CTQ74734.1, CTQ75942.1
Mixed, incl. ThiF/MoeB/HesA family, and Nitroreductase-like: CTQ74739.1, thiF, CTQ74747.1, CTQ74750.1, CTQ74753.1
Mixed, incl. Toxin catabolic process, and Double Cache domain 1: mcp4_13, CTQ77275.1, CTQ77278.1, CTQ77281.1, CTQ77286.1
Mixed, incl. Amino sugar metabolic process, and Beta-lactamase: flp, nanK, nanE2, yvoA_2, CTQ68675.1, ampH_1, vanX, mlc_2, glcR_2, nagA_1, nylB, amiD, nagA_2, nagB, nagC_2, ampH_2, pbpX, gspK, mak, anmK_2, CTQ79799.1, CTQ79800.1, nagZ, cutC, nagK_2, murQ_2, yvoA_3, glmS, nagA_3, yvoA_4
Mixed, incl. N-acetylglucosamine metabolic process, and ROK family: nanK, nanE2, yvoA_2, mlc_2, glcR_2, nagA_1, nagA_2, nagB, nagC_2, gspK, mak, cutC, nagK_2, yvoA_3, glmS, nagA_3, yvoA_4
ROK family, and N-acetylglucosamine metabolic process: nanK, nanE2, mlc_2, glcR_2, nagA_1, nagA_2, nagB, nagC_2, mak, cutC, nagK_2
N-acetylneuraminate catabolic process, and Glucokinase: nanK, nanE2, nagA_2, nagB, nagC_2, mak
UbiC transcription regulator-associated, and GlmS/AgaS, SIS domain 1: yvoA_2, gspK, yvoA_3, glmS, nagA_3, yvoA_4
Mixed, incl. Beta-lactamase, and Glycoside hydrolase, family 3, N-terminal: flp, CTQ68675.1, ampH_1, nylB, amiD, ampH_2, pbpX, anmK_2, CTQ79799.1, CTQ79800.1, nagZ, murQ_2
Beta-lactamase, and Glycoside hydrolase, family 3, N-terminal: flp, nylB, amiD, pbpX, nagZ
Mixed, incl. Potassium ion transport, and Proton-transporting two-sector ATPase complex: kefC_1, mscS, dinF, CTQ65173.1, CTQ66705.1, CTQ66708.1, CTQ66711.1, kefC_2, ywrO, CTQ69038.1, CTQ69674.1, CTQ70745.1, cynT, CTQ70760.1, CTQ70763.1, CTQ70766.1, amtB, amt, glnK, trkH_1, crcB, CTQ73350.1, cysE_1, CTQ73785.1, trkH_2, CTQ73980.1, CTQ73983.1, bicA_1, lcdH_2, clcA_2, CTQ76147.1, yrbG, CTQ78200.1, CTQ78204.1, CTQ78254.1, CTQ79318.1, mtcA2, ysdC, trkA, glnB, pcm_3, crp_3, ntpA, CTQ80649.1, CTQ80650.1, ntpK, CTQ80652.1, CTQ80653.1, ntpB
Mixed, incl. Potassium ion transport, and Proton-transporting two-sector ATPase complex: kefC_1, mscS, dinF, CTQ65173.1, CTQ66705.1, CTQ66708.1, CTQ66711.1, kefC_2, ywrO, CTQ69038.1, CTQ69674.1, trkH_1, trkH_2, CTQ73980.1, CTQ73983.1, lcdH_2, clcA_2, CTQ76147.1, yrbG, CTQ78200.1, CTQ78204.1, CTQ78254.1, CTQ79318.1, ysdC, trkA, pcm_3, crp_3, ntpA, CTQ80649.1, CTQ80650.1, ntpK, CTQ80652.1, CTQ80653.1, ntpB
Mixed, incl. Potassium ion transport, and Proton-transporting two-sector ATPase complex: kefC_1, dinF, CTQ65173.1, CTQ66705.1, CTQ66708.1, CTQ66711.1, kefC_2, ywrO, CTQ69038.1, CTQ69674.1, trkH_1, trkH_2, CTQ73980.1, CTQ73983.1, lcdH_2, clcA_2, CTQ76147.1, CTQ79318.1, ysdC, trkA, crp_3, ntpA, CTQ80649.1, CTQ80650.1, ntpK, CTQ80652.1, CTQ80653.1, ntpB
Mixed, incl. Proton-transporting two-sector ATPase complex, and Potassium transport: dinF, CTQ65173.1, CTQ66705.1, CTQ66708.1, CTQ66711.1, trkH_1, trkH_2, lcdH_2, clcA_2, CTQ79318.1, ysdC, trkA, crp_3, ntpA, CTQ80649.1, CTQ80650.1, ntpK, CTQ80652.1, CTQ80653.1, ntpB
Mixed, incl. Proton motive force-driven plasma membrane ATP synthesis, and Potassium transport: trkH_1, trkH_2, CTQ79318.1, trkA, crp_3, ntpA, CTQ80649.1, CTQ80650.1, ntpK, CTQ80652.1, CTQ80653.1, ntpB
Proton motive force-driven plasma membrane ATP synthesis, and ATP synthase subunit C: ntpA, CTQ80650.1, ntpK, CTQ80652.1, CTQ80653.1, ntpB
Sarcosine oxidase activity, and Sarcosine oxidase subunit beta: gcvT_5, soxB_2, CTQ77783.1, gcvT_8, CTQ77787.1
Regulation of metal ion transport, and Antiport: kefC_1, kefC_2, ywrO, CTQ69674.1, CTQ73980.1, CTQ73983.1
Mixed, incl. Endoribonuclease L-PSP/chorismate mutase-like, and Sodium/calcium exchanger protein: mscS, yrbG, CTQ78200.1, CTQ78204.1, CTQ78254.1, pcm_3
Mixed, incl. Regulation of nitrogen utilization, and Ammonium/urea transporter: CTQ70745.1, cynT, CTQ70760.1, CTQ70763.1, CTQ70766.1, amtB, amt, glnK, crcB, CTQ73350.1, cysE_1, CTQ73785.1, bicA_1, mtcA2, glnB
Regulation of nitrogen utilization, and Ammonium/urea transporter: CTQ70760.1, CTQ70763.1, CTQ70766.1, amtB, amt, glnK, glnB
Carbonic anhydrase, prokaryotic-like, conserved site, and DNA damage-inducible protein DinB: CTQ70745.1, cynT, cysE_1, bicA_1, mtcA2
